8128 (GEMsforTrophicLevels): Carnitine shuttle (peroxisomal)
Organism: Oreochromis niloticus
8 reactions and 14 genes.

1. HMR_3027
   L-carnitine [cytosol] + malonyl-carnitin [peroxisome] <-> L-carnitine [peroxisome] + malonyl-carnitin [cytosol]
   Evidence: PMID 14598172, 18406340, 6361812, 8132483, 1735445, 1988962, 2351134, 2355017, 7892212

2. HMR_3028, EC 2.3.1.21
   CoA + malonyl-carnitin <-> L-carnitine + malonyl-CoA  (peroxisome)
   Genes: cpt1a2b or cpt1ab or cpt1b or LOC100704930 or ENSONIG00000030610
   Evidence: PMID 1735445, 1988962, 2355017, 6361812, 7892212

3. HMR_3029
   L-carnitine [cytosol] + O-acetylcarnitine [peroxisome] <-> L-carnitine [peroxisome] + O-acetylcarnitine [cytosol]
   Genes: LOC100702583 or LOC100696618 or LOC100704941 or LOC100705206 or crata
   Evidence: PMID 14598172, 1735445, 18406340, 1988962, 2351134, 2355017, 6361812, 7892212, 8132483

4. HMR_3030, EC 2.3.1.7
   CoA + O-acetylcarnitine <-> acetyl-CoA + L-carnitine  (peroxisome)
   Genes: LOC100702583 or LOC100696618 or LOC100704941 or LOC100705206 or crata
   Evidence: PMID 2351134, 12562770, 14598172, 6361812, 8132483

5. HMR_3033
   L-carnitine [cytosol] + L-octanoylcarnitine [peroxisome] <-> L-carnitine [peroxisome] + L-octanoylcarnitine [cytosol]
   Genes: LOC100700714 or LOC100711277 or ENSONIG00000036702
   Evidence: PMID 14598172, 18406340, 6361812, 8132483, 1735445, 1988962, 2351134, 2355017, 7892212

6. HMR_3034, EC 2.3.1.137
   CoA + L-octanoylcarnitine <-> L-carnitine + octanoyl-CoA  (peroxisome)
   Genes: ENSONIG00000006131
   Evidence: PMID 1735445, 1988962, 2355017, 6361812, 7892212

7. HMR_3035
   L-carnitine [cytosol] + O-propanoylcarnitine [peroxisome] <-> L-carnitine [peroxisome] + O-propanoylcarnitine [cytosol]
   Genes: LOC100700714 or LOC100711277 or ENSONIG00000036702

8. HMR_3037, EC 2.3.1.137
   CoA + O-propanoylcarnitine <-> L-carnitine + propanoyl-CoA  (peroxisome)
   Genes: LOC100702583 or LOC100696618 or LOC100704941 or LOC100705206 or crata
   Evidence: PMID 2351134, 12562770

Genes: cpt1a2b, cpt1ab, cpt1b, LOC100704930, ENSONIG00000030610, LOC100702583, LOC100696618, LOC100704941, LOC100705206, crata, LOC100700714, LOC100711277, ENSONIG00000036702, ENSONIG00000006131